A KEGG organism pathway
Organism: Paraburkholderia ginsengisoli (Prokaryotes > Bacteria > Betaproteobacteria > Paraburkholderia)
Derived from the reference map by orthology, which does not show that the pathway is active here.

[Genes]
recJ (I6I06_01675): single-stranded-DNA-specific exonuclease RecJ [K07462; EC 3.1.-.-]
I6I06_02465: single-stranded DNA-binding protein [K03111]
ssb (I6I06_09670): single-stranded DNA-binding protein [K03111]
recO (I6I06_00285): DNA repair protein RecO [K03584]
recR (I6I06_04770): recombination protein RecR [K06187]
recA (I6I06_14915): recombinase RecA [K03553]
polA (I6I06_17545): DNA polymerase I [K02335; EC 2.7.7.7]
ruvA (I6I06_14680): Holliday junction branch migration protein RuvA [K03550]
ruvB (I6I06_14675): Holliday junction branch migration DNA helicase RuvB [K03551; EC 5.6.2.4]
ruvC (I6I06_14685): crossover junction endodeoxyribonuclease RuvC [K01159; EC 3.1.21.10]
recG (I6I06_09190): ATP-dependent DNA helicase RecG [K03655; EC 5.6.2.4]
recB (I6I06_05750): exodeoxyribonuclease V subunit beta [K03582; EC 3.1.11.5]
recC (I6I06_05755): exodeoxyribonuclease V subunit gamma [K03583; EC 3.1.11.5]
I6I06_05745: AAA family ATPase [K03581; EC 3.1.11.5]
dnaE (I6I06_07205): DNA polymerase III subunit alpha [K02337; EC 2.7.7.7]
I6I06_11295: DNA polymerase III subunit beta [K02338; EC 2.7.7.7]
dnaX (I6I06_04780): DNA polymerase III subunit gamma/tau [K02343; EC 2.7.7.7]
I6I06_14535: DNA polymerase III subunit delta [K02340; EC 2.7.7.7]
I6I06_04315: DNA polymerase III subunit delta' [K02341; EC 2.7.7.7]
dnaQ (I6I06_00420): DNA polymerase III subunit epsilon [K02342; EC 2.7.7.7]
I6I06_16080: GIY-YIG nuclease family protein [K02342; EC 2.7.7.7]
I6I06_08105: DNA polymerase III subunit chi [K02339; EC 2.7.7.7]
I6I06_11795: primosomal protein N' [K04066; EC 5.6.2.4]
priB (I6I06_04980): primosomal replication protein N [K02686]

Name of this pathway: Homologous recombination - Paraburkholderia ginsengisoli
KEGG pathway pgis03440
Class: Genetic Information Processing > Replication and repair
